Target: Fabp5
Organism: Mus musculus (translated from human by orthology)
Identifier: Q05816
Protein name: Fatty acid-binding protein 5

Regulation collected from pathway and interaction resources:
1. Klf2 (Krueppel-like factor 2) represses transcription of Fabp5 [GEREDB, TRRUST, DoRothEA confidence D; PMID 20424164]
2. Nr4a2 (Nuclear receptor subfamily 4 group A member 2) induces transcription of Fabp5 [ExTRI, NTNU.Curated; PMID 19861119]